Organism: Cucumis sativus
Source: MapMan bin assignment (MapMan store resource 536)

Genes assigned to this bin (1):
- csav3_6g007090

MapMan bin: Vesicle trafficking > anterograde trafficking > vesicle tethering > TRAPP-I tethering complex > component TRAPPC5/TRS31
Identifier: 22.1.3.1.5
Parent bin: Vesicle trafficking > anterograde trafficking > vesicle tethering > TRAPP-I tethering complex
